# Vesicle trafficking > post-Golgi trafficking > vacuolar protein sorting > lytic vacuole sorting receptor (VSR)

Organism: Vaccinium macrocarpon
Source: MapMan bin assignment (PLAZA 5.0)

Genes assigned to this bin (4):
vmacro20372 vmacro11015 vmacro01966 vmacro08942

Identifier: 22.3.3.1
Parent bin: Vesicle trafficking > post-Golgi trafficking > vacuolar protein sorting
